spermine and spermidine degradation III

Organism: Brassica rapa FPsc
Source: Brapa_FPscCyc table of 20180702 (computationally predicted pathway/genome database)

Steps:
1. spermine + dioxygen + H2O => spermidine + 3-aminopropanal + hydrogen peroxide (EC 1.5.3.17, 1.5.3.16; RXN-9015)
   enzyme: spermine oxidase, encoded by Brara.A00767, Brara.A03242, Brara.B01632, Brara.C00577, Brara.C02180, Brara.C03318, Brara.D02604, Brara.E00330, Brara.G01826, Brara.H00853, Brara.I01425, Brara.K00882
2. spermidine + dioxygen + H2O => putrescine + 3-aminopropanal + hydrogen peroxide (EC 1.5.3.17; RXN-12089)
   enzyme: spermidine oxidase, encoded by Brara.A00767, Brara.B01632, Brara.C00577, Brara.C02180, Brara.D02604, Brara.E00330, Brara.G01826, Brara.K00882

Genes (12): Brara.A00767, Brara.A03242, Brara.B01632, Brara.C00577, Brara.C02180, Brara.C03318, Brara.D02604, Brara.E00330, Brara.G01826, Brara.H00853, Brara.I01425, Brara.K00882

Identifier: PWY-6441
Synonyms: polyamine degradation III
Pathway class: Spermine and Spermidine Degradation
Evidence in the reference record: computational

Summary (from the reference record of this pathway):
General Background Polyamines are widespread in both prokaryotes and eukaryotes, with spermine, spermidine, and putrescine being the most abundant ones. Polyamines play important roles in cell growth and differentiation, in responses to abiotic stress such as potassium deficiency, osmotic shock, drought and salt stress, and in plant-pathogen interactions. In plants, polyamines can be degraded via two routes, the so-called terminal catabolic pathway and the back-conversion pathway. In both cases, H2O2 was produced as a by-product. In the terminal catabolic pathway, plant apoplastic polyamine oxidases (PAOs) oxidize spermine and spermidine to 1,3-diaminopropane, H2O2 and the corresponding aminoaldehydes. These compounds cannot be converted directly to other polyamines. Therefore, this route is referred to as the terminal catabolic pathway [PMID 16406305]. In the back-conversion pathway, polyamines are interconverted. The peroxisome-localized PAOs oxidize spermine to spermidine, and consequently oxidize spermidine to putrescine [PMID 18583528]. Putrescine can be further degraded by putrescine oxidase (see putrescine degradation IV). About This Pathway In the back-conversion pathway, unlike in mammals where acetyl-derivatives of spermine and spemidine are the best substrates of PAOs, the plant PAOs characterized so far act much better on spermine and/or spermidine than their acetyl-derivatives [PMID 18583528, 18703589, 16778015].
